Fatty acid oxidation in Physeter macrocephalus (part 3 of 4)
Subsystem of 9755 (GEMsforTrophicLevels), a genome-scale metabolic model of Physeter macrocephalus. It holds 524 reactions and 69 genes.

267. Fatty Acid Beta Oxidation (C10:1->C10:2), Peroxisomal (FAOXC101C102x)
   4-cis-decenoyl-CoA + O2 => 2-trans-4-cis-decadienoyl-CoA + H2O2  (peroxisome)
   Genes: ACOX1
   Evidence: PMID 18536048, 17458872

268. Beta Oxidation of Long Chain Fatty Acid (FAOXC246226x), EC 4.2.1.74
   (6Z,9Z,12Z,15Z,18Z,21Z)-tetracosahexaenoyl-CoA + CoA + H2O + NAD+ + O2 => (4Z,7Z,10Z,13Z,16Z,19Z)-docosahexaenoyl-CoA + acetyl-CoA + H+ + H2O2 + NADH  (peroxisome)
   Genes: (HSD17B4 and LOC102974484 and ACOX1) or (LOC102974484 and ACOX1 and EHHADH)

269. Beta Oxidation of Long Chain Fatty Acid (FAOXC226205x), EC 4.2.1.74
   (4Z,7Z,10Z,13Z,16Z,19Z)-docosahexaenoyl-CoA + CoA + H2O + NAD+ => acetyl-CoA + H+ + NADH + (5Z,8Z,11Z,14Z,17Z)-eicosapentaenoyl-CoA  (peroxisome)
   Genes: (HSD17B4 and LOC102974484 and ACOX1) or (LOC102974484 and ACOX1 and EHHADH)

270. Beta Oxidation of Long Chain Fatty Acid (FAOXC260240x), EC 4.2.1.74
   CoA + H2O + hexacosanoyl-CoA + NAD+ + O2 => acetyl-CoA + H+ + H2O2 + NADH + tetracosanoyl-CoA  (peroxisome)
   Genes: (HSD17B4 and LOC102974484 and ACOX1) or (LOC102974484 and ACOX1 and EHHADH)

271. Beta Oxidation of Long Chain Fatty Acid (FAOXC240200x), EC 4.2.1.74
   2 CoA + 2 H2O + 2 NAD+ + 2 O2 + tetracosanoyl-CoA => 2 acetyl-CoA + eicosanoyl-CoA + 2 H+ + 2 H2O2 + 2 NADH  (peroxisome)
   Genes: (HSD17B4 and LOC102974484 and ACOX1) or (LOC102974484 and ACOX1 and EHHADH)

272. Beta Oxidation of Long Chain Fatty Acid (FAOXC200180x), EC 4.2.1.74
   CoA + eicosanoyl-CoA + H2O + NAD+ + O2 => acetyl-CoA + H+ + H2O2 + NADH + stearoyl-CoA  (peroxisome)
   Genes: (HSD17B4 and LOC102974484 and ACOX1) or (LOC102974484 and ACOX1 and EHHADH)

273. Beta Oxidation of Long Chain Fatty Acid (FAOXC180x), EC 2.3.1.16
   CoA + H2O + NAD+ + O2 + stearoyl-CoA => acetyl-CoA + H+ + H2O2 + NADH + palmitoyl-CoA  (peroxisome)
   Genes: (HSD17B4 and LOC102974484 and ACOX1) or (LOC102974484 and ACOX1 and EHHADH)

274. Beta Oxidation of Long Chain Fatty Acid (FAOXC16080x), EC 4.2.1.74
   4 CoA + 4 H2O + 4 NAD+ + 4 O2 + palmitoyl-CoA => 4 acetyl-CoA + 4 H+ + 4 H2O2 + 4 NADH + octanoyl-CoA  (peroxisome)
   Genes: (HSD17B4 and LOC102974484 and ACOX1) or (LOC102974484 and ACOX1 and EHHADH)

275. Palmitoyl Coenzyme A:L-Carnitine O-Palmitoyltransferase (r0437), EC 2.3.1.21
   L-carnitine + palmitoyl-CoA <=> CoA + L-palmitoylcarnitine  (peroxisome)
   Genes: CPT2 and LOC102992378
   Evidence: PMID 1735445, 1988962, 2355017, 6361812, 7892212

276. Fatty Acid Beta Oxidation (C16->C14), Peroxisomal (FAOXC16C14x)
   CoA + H2O + NAD+ + O2 + palmitoyl-CoA => acetyl-CoA + H+ + H2O2 + myristoyl-CoA + NADH  (peroxisome)
   Genes: HSD17B4 and LOC102974484 and ACOX1 and EHHADH
   Evidence: PMID 11411544, 7876265

277. Fatty Acid Beta Oxidation (C14->C12), Peroxisomal (FAOXC14C12x)
   CoA + H2O + myristoyl-CoA + NAD+ + O2 => acetyl-CoA + H+ + H2O2 + lauroyl-CoA + NADH  (peroxisome)
   Genes: HSD17B4 and LOC102974484 and ACOX1 and EHHADH
   Evidence: PMID 11411544

278. Fatty Acid Beta Oxidation (C12->C10), Peroxisomal (FAOXC12C10x)
   CoA + H2O + lauroyl-CoA + NAD+ + O2 => acetyl-CoA + decanoyl-CoA + H+ + H2O2 + NADH  (peroxisome)
   Genes: HSD17B4 and LOC102974484 and ACOX1 and EHHADH
   Evidence: PMID 11411544

279. Fatty Acid Beta Oxidation (C10->C8), Peroxisomal (FAOXC10C8x)
   CoA + decanoyl-CoA + H2O + NAD+ + O2 => acetyl-CoA + H+ + H2O2 + NADH + octanoyl-CoA  (peroxisome)
   Genes: HSD17B4 and LOC102974484 and ACOX1 and EHHADH
   Evidence: PMID 11411544

280. Fatty Acid Beta Oxidation (C24->C22), Peroxisomal (FAOXC24C22x)
   CoA + H2O + NAD+ + O2 + tetracosanoyl-CoA => acetyl-CoA + docosanoyl-CoA + H+ + H2O2 + NADH  (peroxisome)
   Genes: HSD17B4 and LOC102974484 and ACOX1 and EHHADH

281. Fatty Acid Beta Oxidation (C22->C20), Peroxisomal (FAOXC22C20x)
   CoA + docosanoyl-CoA + H2O + NAD+ + O2 => acetyl-CoA + eicosanoyl-CoA + H+ + H2O2 + NADH  (peroxisome)
   Genes: HSD17B4 and LOC102974484 and ACOX1 and EHHADH
   Evidence: PMID 11124748

282. Transport into the Mitochondria (Carnitine) (HEXCCRNt)
   hexacosanoylcarnitine [cytosol] <=> hexacosanoylcarnitine [mitochondria]
   Genes: SLC25A20

283. Heptadecanoate Transport into the Mitochondria (HPDCACRNt), EC 1.1.1.88
   heptadecanoylcarnitine [cytosol] <=> heptadecanoylcarnitine [mitochondria]
   Genes: SLC25A20
   Evidence: PMID 14598172

284. Lecithin-Cholesterol Acyltransferase (LCAT1e), EC 2.3.1.43
   cholesterol + PC-LD pool => cholesterol-ester pool + 2-lysolecithin pool  (extracellular)
   Genes: LCAT
   Evidence: PMID 11435418, 11966470

285. Transport into the Mitochondria (Carnitine) (LGNCCRNt)
   tetracosanoylcarnitine [cytosol] <=> tetracosanoylcarnitine [mitochondria]
   Genes: SLC25A20

286. Transport into the Mitochondria (Carnitine) (LNELDCCRNt), EC 4.4.1.5
   (6Z,9Z)-octadecadienoylcarnitine [cytosol] <=> (6Z,9Z)-octadecadienoylcarnitine [mitochondria]
   Genes: SLC25A20

287. Transport into the Mitochondria (Carnitine) (LNLCCRNt)
   linoleic-carnitine [cytosol] <=> linoleic-carnitine [mitochondria]
   Genes: SLC25A20

288. Transport into the Mitochondria (Carnitine) (LNLNCGCRNt)
   gamma-linolenoylcarnitine [cytosol] <=> gamma-linolenoylcarnitine [mitochondria]
   Genes: SLC25A20

289. Malonyl Coenzyme A-Acp Transacylase, Mitochondrial (MCOATAm), EC 2.3.1.39
   malonyl-CoA + [ACP] <=> CoA + malonyl-[ACP]  (mitochondria)
   Genes: MCAT
   Evidence: PMID 12882974

290. Transport into the Mitochondria (Carnitine) (NRVNCCRNt), EC 1.14.13.39
   (15Z)-tetracosenoylcarnitine [cytosol] <=> (15Z)-tetracosenoylcarnitine [mitochondria]
   Genes: SLC25A20

291. Transport into the Cytosol from Peroxisome (Carnitine) (PCRNtc)
   O-propanoylcarnitine [peroxisome] => O-propanoylcarnitine [cytosol]
   Evidence: PMID 7654220

292. Transport into the Mitochondria from Cytosol (Carnitine) (PCRNtm)
   O-propanoylcarnitine [cytosol] <=> O-propanoylcarnitine [mitochondria]
   Genes: SLC25A20
   Evidence: PMID 7654220

293. Pentadecanoate Transport into the Mitochondria (PTDCACRNt), EC 4.2.1.17
   pentadecanoylcarnitine [cytosol] <=> pentadecanoylcarnitine [mitochondria]
   Genes: SLC25A20
   Evidence: PMID 14598172

294. Transport into the Mitochondria (Carnitine) (STRDNCCRNt), EC 2.4.99.7
   (6Z,9Z,12Z,15Z)-octadecatetraenoylcarnitine [cytosol] <=> (6Z,9Z,12Z,15Z)-octadecatetraenoylcarnitine [mitochondria]
   Genes: SLC25A20

295. Transport into the Mitochondria (Carnitine) (TETPENT3CRNt)
   (9Z,12Z,15Z,18Z,21Z)-tetracosapentaenoylcarnitine [cytosol] <=> (9Z,12Z,15Z,18Z,21Z)-tetracosapentaenoylcarnitine [mitochondria]
   Genes: SLC25A20

296. Transport into the Mitochondria (Carnitine) (TETPENT6CRNt), EC 3.6.1.15
   (6Z,9Z,12Z,15Z,18Z)-tetracosapentaenoylcarnitine [cytosol] <=> (6Z,9Z,12Z,15Z,18Z)-tetracosapentaenoylcarnitine [mitochondria]
   Genes: SLC25A20

297. Transport into the Mitochondria (Carnitine) (TETTET6CRNt)
   (9Z,12Z,15Z,18Z)-tetracosatetraenoylcarnitine [cytosol] <=> (9Z,12Z,15Z,18Z)-tetracosatetraenoylcarnitine [mitochondria]
   Genes: SLC25A20

298. Transport into the Mitochondria (Carnitine) (TMNDNCCRNt), EC 1.11.1.7
   (5Z,8Z,11Z,14Z,17Z)-eicosapentaenoylcarnitine [cytosol] <=> (5Z,8Z,11Z,14Z,17Z)-eicosapentaenoylcarnitine [mitochondria]
   Genes: SLC25A20

299. Transport into the Mitochondria (Carnitine) (TTDCRNt), EC 2.7.1.28
   tetradecenoylcarnitine(5) [cytosol] <=> tetradecenoylcarnitine(5) [mitochondria]
   Genes: SLC25A20

300. Long-Chain-Fatty-Acid---Coa Ligase (r1251), EC 6.2.1.3
   ATP + CoA + palmitolate => AMP + PPi + (2E)-hexadecenoyl-CoA  (endoplasmic reticulum)
   Genes: ACSL6 or ACSL3 or ACSL1 or SLC27A2 or ACSL5 or ACSBG2 or ACSL4
   Evidence: PMID 8584017

301. Long-Chain-Fatty-Acid---Coa Ligase (r1253), EC 6.2.1.3
   ATP + CoA + 8 H+ + stearidonic acid => AMP + PPi + stearoyl-CoA  (endoplasmic reticulum)
   Genes: ACSL6 or ACSL3 or ACSL1 or SLC27A2 or ACSL5 or ACSBG2 or ACSL4
   Evidence: PMID 8584017

302. Long-Chain-Fatty-Acid---Coa Ligase (r1259), EC 6.2.1.3
   ATP + CoA + linolenate => AMP + gamma-linolenoyl-CoA + PPi  (endoplasmic reticulum)
   Genes: ACSL6 or ACSL3 or ACSL1 or SLC27A2 or ACSL5 or ACSBG2 or ACSL4
   Evidence: PMID 8584017

303. RE3103R, EC 3.3.2.9
   gamma-linolenoyl-CoA + H+ + malonyl-CoA => CO2 + CoA + 3-oxo-dihomo-gamma-linolenoyl-CoA  (endoplasmic reticulum)
   Genes: ELOVL6 or ELOVL5 or ELOVL2 or ELOVL1
   Evidence: PMID 10970790

304. Long-Chain-Acyl Coenzyme A Dehydrogenase (r1481), EC 2.3.1.86
   3-oxooleoyl-CoA + CoA => acetyl-CoA + palmitoleoyl-CoA  (mitochondria)
   Genes: (HADHB and ACAA2) or (HADHB and LOC102974484)

305. 3-Hydroxyacyl Coenzyme A Dehydrogenase (RE0512C), EC 1.1.1.35
   NAD+ + (3S)-3-hydroxylinoleoyl-CoA <=> H+ + NADH + 3-oxolinoleoyl-CoA  (cytosol)
   Evidence: PMID 7846063

306. Long-Chain-Fatty-Acid- Coenzyme A Ligase (RE1514M), EC 6.2.1.3
   ATP + CoA + linoleate <=> AMP + linoleoyl-CoA + PPi  (mitochondria)
   Genes: ACSL6 or ACSL3 or ACSL1 or ACSL5 or ACSL4
   Evidence: PMID 10479480, 10675551, 11707336, 9784915

307. Beta Oxidation of Fatty Acid (FAOXC182806m), EC 4.2.1.74
   5 CoA + 3 FAD + 5 H2O + linoleoyl-CoA + 5 NAD+ => 5 acetyl-CoA + 3 FADH2 + 5 H+ + 5 NADH + octanoyl-CoA  (mitochondria)
   Genes: LOC102993784 or ACADM

308. Fatty Acid Beta Oxidation (C18:2->C16:2), Mitochondrial (FAOXC182C162m)
   CoA + FAD + H2O + linoleoyl-CoA + NAD+ => acetyl-CoA + FADH2 + H+ + NADH + 7,10-Hexadecadienoyl Coenzyme A  (mitochondria)
   Genes: HADHB and ACADVL and HADHA

309. Fatty Acid Beta Oxidation (C16:2->C14:2), Mitochondrial (FAOXC162C142m)
   CoA + FAD + H2O + NAD+ + 7,10-Hexadecadienoyl Coenzyme A => acetyl-CoA + FADH2 + H+ + NADH + 5,8-Tetradecadienoyl Coenzyme A  (mitochondria)
   Genes: HADHB and ACADVL and HADHA
   Evidence: PMID 20195903, 20490924

310. Fatty Acid Beta Oxidation (C18:2->C18:2Oh), Mitochondrial (FAOXC182C182OHm)
   FAD + H2O + linoleoyl-CoA => FADH2 + 3-Hydroxyoctadecadienoyl Coenzyme A  (mitochondria)
   Genes: ACADVL and HADHA
   Evidence: PMID 9510849

311. Transport of 3-Hydroxyoctadecadienoyl Coenzyme A from Mitochondria into Cytosol (OCTDEC2ACBP)
   3-Hydroxyoctadecadienoyl Coenzyme A [mitochondria] <=> 3-Hydroxyoctadecadienoyl Coenzyme A [cytosol]
   Genes: DBI
   Evidence: PMID 20511713, 11859412, 16908521, 8001684

312. Long-Chain-Fatty-Acid- Coenzyme A Ligase (RE1514X), EC 6.2.1.3
   ATP + CoA + linoleate <=> AMP + linoleoyl-CoA + PPi  (peroxisome)
   Genes: ACSL6 or ACSL3 or ACSL1 or SLC27A2 or ACSL5 or ACSL4
   Evidence: PMID 10479480, 10675551, 11707336, 9784915

313. Palmitoyl Coenzyme A:L-Carnitine O-Palmitoyltransferase (r0440), EC 2.3.1.21
   L-carnitine + linoleoyl-CoA => CoA + linoleic-carnitine  (peroxisome)
   Genes: CPT2 and LOC102992378
   Evidence: PMID 1735445, 1988962, 2355017, 6361812, 7892212

314. RE1516X, EC 1.3.99.13
   FAD + linoleoyl-CoA <=> FADH2 + trans,cis,cis-2,9,12-octadecatrienoyl-CoA  (peroxisome)
   Genes: ACOX1 or ACOX3
   Evidence: PMID 10407780, 11356167, 8973539

315. RE1517X, EC 1.3.99.13
   cis,cis-palmito-7,10-dienoyl-CoA + FAD <=> FADH2 + trans,cis,cis-2,7,10-hexadecatrienoyl-CoA  (peroxisome)
   Genes: ACOX1 or ACOX3
   Evidence: PMID 10407780, 11356167, 8973539

316. RE1518X, EC 1.3.99.13
   cis,cis-myristo-5,8-dienoyl-CoA + FAD <=> FADH2 + trans-2-cis,cis-5,8-tetradecatrienoyl-CoA  (peroxisome)
   Genes: ACOX1 or ACOX3
   Evidence: PMID 10407780, 11356167, 8973539

317. 3-Hydroxyacyl Coenzyme A Dehydrogenase (RE1525C), EC 1.1.1.35
   NAD+ + (3S)-3-hydroxy-cis,cis-palmito-7,10-dienoyl-CoA <=> H+ + NADH + 3-oxo-cis,cis-7,10-hexadecadienoyl-CoA  (cytosol)
   Evidence: PMID 10407780, 7775433

318. 3-Hydroxyacyl Coenzyme A Dehydrogenase (RE1526C), EC 1.1.1.35
   NAD+ + 3(S)-hydroxy-(5Z,8Z)-tetradecadienoyl-CoA <=> H+ + NADH + 3-oxo-cis,cis-5,8-tetradecadienoyl-CoA  (cytosol)
   Evidence: PMID 11451959

319. 3-Hydroxyacyl Coenzyme A Dehydrogenase (RE1527C), EC 1.1.1.35
   NAD+ + (3S)-3-hydroxydodec-cis-6-enoyl-CoA <=> H+ + NADH + 3-oxolaur-6-cis-enoyl-CoA  (cytosol)
   Evidence: PMID 11451959

320. 3-Hydroxyacyl Coenzyme A Dehydrogenase (RE2908C), EC 1.1.1.35
   NAD+ + (S)-3-hydroxypalmitoleoyl-CoA <=> H+ + NADH + 3-oxopalmitoleoyl-CoA  (cytosol)
   Evidence: PMID 11427448, 7923814, 8319713, 9920399

321. 3-Hydroxyacyl Coenzyme A Dehydrogenase (RE2909C), EC 1.1.1.35
   NAD+ + cis-(3S)-hydroxytetradec-7-enoyl-CoA <=> H+ + NADH + 3-oxomyrist-7-enoyl-CoA  (cytosol)
   Evidence: PMID 11427448, 7923814, 8319713, 9920399

322. 3-Hydroxyacyl Coenzyme A Dehydrogenase (RE2910C), EC 1.1.1.35
   NAD+ + 3(S)-3-Hydroxydodecen-(5Z)-Oyl Coenzyme A <=> H+ + NADH + 3-Oxolaur-Cis-5-Enoyl Coenzyme A  (cytosol)
   Evidence: PMID 11427448

323. Long-Chain-Fatty-Acid- Coenzyme A Ligase (RE2912M), EC 6.2.1.3
   ATP + CoA + palmitolate => AMP + palmitoleoyl-CoA + PPi  (mitochondria)
   Genes: ACSL6 or ACSL3 or ACSL1 or ACSL5 or ACSL4
   Evidence: PMID 10479480, 9784915

324. Long-Chain-Fatty-Acid- Coenzyme A Ligase (RE2912X), EC 6.2.1.3
   ATP + CoA + palmitolate => AMP + palmitoleoyl-CoA + PPi  (peroxisome)
   Genes: ACSL6 or ACSL3 or ACSL1 or SLC27A2 or ACSL5 or ACSL4
   Evidence: PMID 10479480, 9784915

325. RE2913X, EC 1.3.99.3
   FAD + palmitoleoyl-CoA <=> FADH2 + trans,cis-hexadeca-2,9-dienoyl-CoA  (peroxisome)
   Genes: ACOX1 or ACOX3
   Evidence: PMID 1047780, 11135616, 8973539

326. RE2914X, EC 1.3.99.3
   (7Z)-tetradecenoyl-CoA + FAD <=> FADH2 + trans,cis-myristo-2,7-dienoyl-CoA  (peroxisome)
   Genes: ACOX1 or ACOX3
   Evidence: PMID 1047780, 11135616, 8973539

327. RE2915M, EC 1.3.99.3
   FADH2 + Trans,Cis-Dodeca-2,5-Dienoyl Coenzyme A <=> (5Z)-dodecenoyl-CoA + FAD  (mitochondria)
   Genes: ACADSB or ACOX1 or ACADL or ACADM
   Evidence: PMID 1047780, 11135616, 8973539

328. RE2915X, EC 1.3.99.3
   FADH2 + Trans,Cis-Dodeca-2,5-Dienoyl Coenzyme A <=> (5Z)-dodecenoyl-CoA + FAD  (peroxisome)
   Genes: ACOX1 or ACOX3
   Evidence: PMID 1047780, 11135616, 8973539

329. Enoyl Coenzyme A Hydratase (RE2921M), EC 4.2.1.17
   H2O + Trans,Cis-Dodeca-2,5-Dienoyl Coenzyme A <=> 3(S)-3-Hydroxydodecen-(5Z)-Oyl Coenzyme A  (mitochondria)
   Genes: HADHB or EHHADH or ECHS1 or HADHA
   Evidence: PMID 10407780, 7923814, 9568246, 9920399

330. 3-Hydroxyacyl Coenzyme A Dehydrogenase (RE2910M), EC 1.1.1.35
   NAD+ + 3(S)-3-Hydroxydodecen-(5Z)-Oyl Coenzyme A <=> H+ + NADH + 3-Oxolaur-Cis-5-Enoyl Coenzyme A  (mitochondria)
   Genes: HADH or HSD17B4 or HADHB or EHHADH or HSD17B10 or HADHA
   Evidence: PMID 11427448

331. Enoyl Coenzyme A Hydratase (RE2921X), EC 4.2.1.17
   H2O + Trans,Cis-Dodeca-2,5-Dienoyl Coenzyme A <=> 3(S)-3-Hydroxydodecen-(5Z)-Oyl Coenzyme A  (peroxisome)
   Genes: EHHADH
   Evidence: PMID 10407780, 7923814, 9568246, 9920399

332. 3-Hydroxyacyl Coenzyme A Dehydrogenase (RE2910X), EC 1.1.1.35
   NAD+ + 3(S)-3-Hydroxydodecen-(5Z)-Oyl Coenzyme A <=> H+ + NADH + 3-Oxolaur-Cis-5-Enoyl Coenzyme A  (peroxisome)
   Genes: HSD17B4 or EHHADH
   Evidence: PMID 11427448

333. Acyl Coenzyme A Oxidase (RE2998M), EC 1.3.3.6
   cis,cis-myristo-5,8-dienoyl-CoA + O2 => H2O2 + trans-2-cis,cis-5,8-tetradecatrienoyl-CoA  (mitochondria)
   Genes: ACOX1
   Evidence: PMID 10407780, 7775433

334. Dodecenoyl Coenzyme A Isomerase (RE2999M), EC 5.3.3.8
   trans-2-cis,cis-5,8-tetradecatrienoyl-CoA <=> (3E,5Z,8Z)-Tetradecatrienoyl Coenzyme A  (mitochondria)
   Genes: EHHADH or ECI2 or ECI1
   Evidence: PMID 10407780, 7775433

335. RE3000M, EC 2.3.1.16
   (3E,5Z,8Z)-Tetradecatrienoyl Coenzyme A <=> Trans-2-Cis,Cis-4,8-Tetradecatrienoyl Coenzyme A  (mitochondria)
   Genes: ECH1
   Evidence: PMID 10407780, 7775433

336. 2,4-Dienoyl Coenzyme A Reductase (NADPH) (RE3001M), EC 1.3.1.34
   H+ + NADPH + Trans-2-Cis,Cis-4,8-Tetradecatrienoyl Coenzyme A <=> NADP+ + Trans-3-Cis-8-Tetradecadienoyl Coenzyme A  (mitochondria)
   Genes: DECR1
   Evidence: PMID 10407780, 7775433

337. Dodecenoyl Coenzyme A Isomerase (RE3003M), EC 5.3.3.8
   Trans-2-Cis-8-Tetradecadienoyl Coenzyme A <=> Trans-3-Cis-8-Tetradecadienoyl Coenzyme A  (mitochondria)
   Genes: EHHADH or ECI2 or ECI1
   Evidence: PMID 10407780, 7775433

338. Enoyl Coenzyme A Hydratase (RE3004M), EC 4.2.1.17
   H2O + Trans-2-Cis-8-Tetradecadienoyl Coenzyme A <=> (3S)-3-Hydroxy-Cis-8-Tetradecenoyl Coenzyme A  (mitochondria)
   Genes: HADHB or EHHADH or ECHS1 or HADHA
   Evidence: PMID 10407780, 7775433

339. 3-Hydroxyacyl Coenzyme A Dehydrogenase (RE3005M), EC 1.1.1.35
   NAD+ + (3S)-3-Hydroxy-Cis-8-Tetradecenoyl Coenzyme A <=> H+ + NADH + 3-Oxo-Cis-8-Tetradecenoyl Coenzyme A  (mitochondria)
   Genes: HADH or HSD17B4 or EHHADH or HSD17B10
   Evidence: PMID 10407780, 7775433

340. Phytanate- Coenzyme A Ligase (RE3075C), EC 6.2.1.24
   ATP + CoA + phytanic acid <=> AMP + PPi + 3(S)-Phytanoyl Coenzyme A  (cytosol)
   Evidence: PMID 11356164

341. Phytanate- Coenzyme A Ligase (RE3075X), EC 6.2.1.24
   ATP + CoA + phytanic acid <=> AMP + PPi + 3(S)-Phytanoyl Coenzyme A  (peroxisome)
   Genes: SLC27A2
   Evidence: PMID 11356164

342. Phytanoyl Coenzyme A Dioxygenase (RE3066X), EC 1.14.11.18
   AKG + O2 + 3(S)-Phytanoyl Coenzyme A => CO2 + succinate + 3(S)-2-Hydroxyphytanoyl Coenzyme A  (peroxisome)
   Genes: PHYH
   Evidence: PMID 8954107

343. RE3072X, EC 1.2.1.3
   3(S)-2-Hydroxyphytanoyl Coenzyme A <=> 2(S)-pristanal + formyl-CoA  (peroxisome)
   Genes: HACL1
   Evidence: PMID 10468558

344. Long-Chain-Aldehyde Dehydrogenase (RE3073X), EC 1.2.1.48
   2(S)-pristanal + H2O + NAD+ <=> 2 H+ + NADH + pristanic acid  (peroxisome)
   Evidence: PMID 11356164, 9662422

345. Long-Chain-Fatty-Acid- Coenzyme A Ligase (RE3074X), EC 6.2.1.3
   ATP + CoA + pristanic acid <=> (2S)-pristanoyl-CoA + AMP + PPi  (peroxisome)
   Genes: ACSL6 or ACSL3 or ACSL1 or SLC27A2 or ACSL5 or ACSL4
   Evidence: PMID 11060359, 11356164

346. Fatty Acid Activation (C15), Peroxisomal (FAOXC15ATPx)
   ATP + CoA + pristanic acid => AMP + PPi + Pristanoyl Coenzyme A  (peroxisome)
   Genes: SLC27A2
   Evidence: PMID 11591435, 10198260

347. Peroxisomal Lumped Long Chain Fatty Acid Oxidation (PEROXx), EC 3.1.4.17
   3 CoA + 3 H2O + 3 NAD+ + 2 O2 + Pristanoyl Coenzyme A => acetyl-CoA + 5 H+ + 2 H2O2 + 3 NADH + 2 propanoyl-CoA + 4,8-Dimethylnonanoyl Coenzyme A  (peroxisome)
   Genes: HSD17B4 and LOC102974484 and EHHADH and ACOX3
   Evidence: PMID 11591435, 12814641, 15599942, 1679347, 7487879, 8188243

348. Carnitine Dimethyl Nonanoyl Transferase, Revsible, Peroxisomal (CSNAT2x), EC 2.3.1.7
   L-carnitine + 4,8-Dimethylnonanoyl Coenzyme A <=> CoA + 4,8-dimethylnonanoylcarnitine  (peroxisome)
   Genes: CROT or CRAT
   Evidence: PMID 15464416, 7829107

349. Peroxisomal Acyl Coenzyme A Thioesterase (PTE3x)
   H2O + Pristanoyl Coenzyme A => CoA + H+ + pristanic acid  (peroxisome)
   Genes: LOC102981477
   Evidence: PMID 10944470

350. Fatty Acid Beta Oxidation (C15Br->C13Br), Peroxisomal (FAOXC15BRC13BRx)
   CoA + H2O + NAD+ + O2 + Pristanoyl Coenzyme A => 4,8,12-trimethyltridecanoyl-CoA + H+ + H2O2 + NADH + propanoyl-CoA  (peroxisome)
   Genes: HSD17B4 and LOC102974484 and EHHADH and ACOX3
   Evidence: PMID 11591435

351. Fatty Acid Beta Oxidation (C13Br->C11Br), Peroxisomal (FAOXC13BRC11BRx)
   4,8,12-trimethyltridecanoyl-CoA + CoA + H2O + NAD+ + O2 => acetyl-CoA + H+ + H2O2 + NADH + 2,6,10-Trimethyl Undecanoyl Coenzyme A  (peroxisome)
   Genes: HSD17B4 and LOC102974484 and EHHADH and ACOX3
   Evidence: PMID 11591435

352. Fatty Acid Beta Oxidation (C11Br->C9Br), Peroxisomal (FAOXC11BRC9BRx)
   CoA + H2O + NAD+ + O2 + 2,6,10-Trimethyl Undecanoyl Coenzyme A => H+ + H2O2 + NADH + propanoyl-CoA + 4,8-Dimethylnonanoyl Coenzyme A  (peroxisome)
   Genes: HSD17B4 and LOC102974484 and EHHADH and ACOX3
   Evidence: PMID 11591435

353. RE3104 (RE3104R), EC 3.3.2.9
   H+ + NADPH + trans-2-cis,cis,cis-8,11,14-eicosatetraenoyl-CoA <=> dihomo-gamma-linolenoyl-CoA + NADP+  (endoplasmic reticulum)
   Genes: ELOVL1
   Evidence: PMID 10970790

354. RE3165R
   dihomo-gamma-linolenoyl-CoA + H+ + malonyl-CoA => CO2 + CoA + 3-oxo-docosa-cis,cis,cis-10,13,16-trienoyl-CoA  (endoplasmic reticulum)
   Genes: ELOVL6 or ELOVL5 or ELOVL2 or ELOVL1
   Evidence: PMID 10970790

355. RE3166R, EC 6.2.1.3
   H+ + NADPH + 3-oxo-docosa-cis,cis,cis-10,13,16-trienoyl-CoA <=> NADP+ + 3(S)-hydroxy-10,13,16-all-cis-docosatrienoyl-CoA  (endoplasmic reticulum)
   Genes: ELOVL1
   Evidence: PMID 10970790

356. RE3167R, EC 1.3.1.70
   3(S)-hydroxy-10,13,16-all-cis-docosatrienoyl-CoA <=> H2O + trans,cis,cis,cis-2,10,13,16-docosatetraenoyl-CoA  (endoplasmic reticulum)
   Genes: ELOVL1
   Evidence: PMID 10970790

357. RE3168R, EC 2.3.1.16
   H+ + NADPH + trans,cis,cis,cis-2,10,13,16-docosatetraenoyl-CoA <=> 10,13,16-docosatrienoyl-CoA + NADP+  (endoplasmic reticulum)
   Genes: ELOVL1
   Evidence: PMID 10970790

358. RE3110R, EC 3.3.2.9
   (6Z,9Z,12Z,15Z)-octadecatetraenoyl-CoA + H+ + malonyl-CoA => CO2 + CoA + 3-keto-eicosa-8,11,14,17-all-cis-tetraenoyl-CoA  (endoplasmic reticulum)
   Genes: ELOVL6 or ELOVL5 or ELOVL2 or ELOVL1
   Evidence: PMID 10970790

359. RE3112R, EC 3.1.3.59
   H+ + NADPH + 3-keto-eicosa-8,11,14,17-all-cis-tetraenoyl-CoA <=> NADP+ + 3(S)-hydroxy-all-cis-8,11,14,17-eicosatetraenoyl-CoA  (endoplasmic reticulum)
   Genes: ELOVL1
   Evidence: PMID 10970790

360. RE3113R
   3(S)-hydroxy-all-cis-8,11,14,17-eicosatetraenoyl-CoA <=> H2O + eicosa-(2E,8Z,11Z,14Z,17Z)-pentaenoyl-CoA  (endoplasmic reticulum)
   Genes: ELOVL1
   Evidence: PMID 10970790

361. RE3106R
   H+ + NADPH + eicosa-(2E,8Z,11Z,14Z,17Z)-pentaenoyl-CoA <=> (8Z,11Z,14Z,17Z)-eicosatetraenoyl-CoA + NADP+  (endoplasmic reticulum)
   Genes: ELOVL1
   Evidence: PMID 10970790

362. RE3170R
   (8Z,11Z,14Z,17Z)-eicosatetraenoyl-CoA + H+ + malonyl-CoA => CO2 + CoA + 3-oxo-docosa-10,13,16,19-all-cis-tetraenoyl-CoA  (endoplasmic reticulum)
   Genes: ELOVL6 or ELOVL5 or ELOVL2 or ELOVL1
   Evidence: PMID 10970790

363. RE3171R, EC 6.2.1.3
   H+ + NADPH + 3-oxo-docosa-10,13,16,19-all-cis-tetraenoyl-CoA <=> NADP+ + 3(S)-hydroxy-docosa-10,13,16,19-all-cis-tetraenoyl-CoA  (endoplasmic reticulum)
   Genes: ELOVL1
   Evidence: PMID 10970790

364. RE3172R
   3(S)-hydroxy-docosa-10,13,16,19-all-cis-tetraenoyl-CoA <=> H2O + trans,cis,cis,cis,cis-2,10,13,16,19-docosapentaenoyl-CoA  (endoplasmic reticulum)
   Genes: ELOVL1
   Evidence: PMID 10970790

365. RE3169R, EC 1.1.1.35
   H+ + NADPH + trans,cis,cis,cis,cis-2,10,13,16,19-docosapentaenoyl-CoA <=> 10,13,16,19-docosatetraenoyl-CoA + NADP+  (endoplasmic reticulum)
   Genes: ELOVL1
   Evidence: PMID 10970790

366. RE3174R
   10,13,16,19-docosatetraenoyl-CoA + H+ + malonyl-CoA => CO2 + CoA + 3-oxo-tetracosa-12,15,18,21-all-cis-tetraenoyl-CoA  (endoplasmic reticulum)
   Genes: ELOVL6 or ELOVL5 or ELOVL2 or ELOVL1
   Evidence: PMID 10970790

367. RE3175R
   H+ + NADPH + 3-oxo-tetracosa-12,15,18,21-all-cis-tetraenoyl-CoA <=> NADP+ + 3(S)-hydroxy-tetracosa-12,15,18,21-all-cis-tetraenoyl-CoA  (endoplasmic reticulum)
   Genes: ELOVL1
   Evidence: PMID 10970790

368. RE3154 (RE3154R), EC 6.2.1.3
   H+ + NADPH + 3-oxo-tetracosa-9,12,15,18-all-cis-tetraenoyl-CoA <=> NADP+ + 3(S)-hydroxy-tetracosa-12,15,18,21-all-cis-tetraenoyl-CoA  (endoplasmic reticulum)
   Genes: ELOVL1
   Evidence: PMID 10970790

369. RE3155 (RE3155R)
   3(S)-hydroxy-tetracosa-12,15,18,21-all-cis-tetraenoyl-CoA <=> H2O + 2-trans-9,12,15,18-all-cis-tetracosapentaenoyl-CoA  (endoplasmic reticulum)
   Genes: ELOVL1
   Evidence: PMID 10970790

370. RE3150 (RE3150R)
   H+ + NADPH + 2-trans-9,12,15,18-all-cis-tetracosapentaenoyl-CoA <=> NADP+ + Tetracosa-9,12,15,18-All-Cis-Tetraenoyl Coenzyme A  (endoplasmic reticulum)
   Genes: ELOVL1
   Evidence: PMID 10970790

371. RE3176 (RE3176R)
   3(S)-hydroxy-tetracosa-12,15,18,21-all-cis-tetraenoyl-CoA <=> H2O + trans,cis,cis,cis,cis-2,12,15,18,21-tetracosapentaenoyl-CoA  (endoplasmic reticulum)
   Genes: ELOVL1
   Evidence: PMID 10970790

372. RE3173 (RE3173R)
   H+ + NADPH + trans,cis,cis,cis,cis-2,12,15,18,21-tetracosapentaenoyl-CoA <=> 12,15,18,21-tetracosatetraenoyl-CoA + NADP+  (endoplasmic reticulum)
   Genes: ELOVL1
   Evidence: PMID 10970790

373. RE3120R, EC 1.2.1.48
   (5Z,8Z,11Z,14Z,17Z)-eicosapentaenoyl-CoA + H+ + malonyl-CoA => CO2 + CoA + 3-oxo-docosa-7,10,13,16,19-all-cis-pentaenoyl-CoA  (endoplasmic reticulum)
   Genes: ELOVL6 or ELOVL5 or ELOVL2 or ELOVL1
   Evidence: PMID 10970790

374. RE3121R, EC 6.2.1.24
   H+ + NADPH + 3-oxo-docosa-7,10,13,16,19-all-cis-pentaenoyl-CoA <=> NADP+ + 3(S)-hydroxy-docosa-7,10,13,16,19-all-cis-pentaenoyl-CoA  (endoplasmic reticulum)
   Genes: ELOVL1
   Evidence: PMID 10970790

375. RE3122R, EC 1.2.1.48
   3(S)-hydroxy-docosa-7,10,13,16,19-all-cis-pentaenoyl-CoA <=> H2O + 2-trans-7,10,13,16,19-all-cis-docosahexaenoyl-CoA  (endoplasmic reticulum)
   Genes: ELOVL1
   Evidence: PMID 10970790

376. RE3119R, EC 1.14.11.18
   H+ + NADPH + 2-trans-7,10,13,16,19-all-cis-docosahexaenoyl-CoA <=> (7Z,10Z,13Z,16Z,19Z)-docosapentaenoyl-CoA + NADP+  (endoplasmic reticulum)
   Genes: ELOVL1
   Evidence: PMID 10970790

377. RE3124R, EC 1.1.1.35
   (7Z,10Z,13Z,16Z,19Z)-docosapentaenoyl-CoA + H+ + malonyl-CoA => CO2 + CoA + 3-oxo-all-cis-6,9,12,15,18-tetracosapentaenoyl-CoA  (endoplasmic reticulum)
   Genes: ELOVL6 or ELOVL5 or ELOVL2 or ELOVL1
   Evidence: PMID 10970790

378. RE3125R, EC 1.3.3.6
   H+ + NADPH + 3-oxo-all-cis-6,9,12,15,18-tetracosapentaenoyl-CoA <=> NADP+ + 3(S)-hydroxy-tetracosa-9,12,15,18,21-all-cis-pentaenoyl-CoA  (endoplasmic reticulum)
   Genes: ELOVL1
   Evidence: PMID 10970790

379. RE3126R, EC 4.2.1.17
   3(S)-hydroxy-tetracosa-9,12,15,18,21-all-cis-pentaenoyl-CoA <=> H2O + 2-trans-9,12,15,18,21-all-cis-tetracosahexaenoyl-CoA  (endoplasmic reticulum)
   Genes: ELOVL1
   Evidence: PMID 10970790

380. RE3123R
   H+ + NADPH + 2-trans-9,12,15,18,21-all-cis-tetracosahexaenoyl-CoA <=> NADP+ + Tetracosa-9,12,15,18,21-All-Cis-Pentaenoyl Coenzyme A  (endoplasmic reticulum)
   Genes: ELOVL1
   Evidence: PMID 10970790

381. RE3147C
   (4Z,7Z,10Z,13Z,16Z,19Z)-docosahexaenoyl-CoA + 3 H+ + NADPH <=> (7Z,10Z,13Z,16Z)-docosatetraenoyl-CoA + NADP+  (cytosol)
   Evidence: PMID 10970790

382. RE3148C
   (7Z,10Z,13Z,16Z)-docosatetraenoyl-CoA + malonyl-CoA => 3-oxo-tetracosa-9,12,15,18,21-all-cis-pentaenoyl-CoA + CO2 + CoA + H+  (cytosol)
   Genes: ELOVL4 or ELOVL6 or ELOVL5 or ELOVL2
   Evidence: PMID 10970790

383. RE3147R
   (4Z,7Z,10Z,13Z,16Z,19Z)-docosahexaenoyl-CoA + 3 H+ + NADPH <=> (7Z,10Z,13Z,16Z)-docosatetraenoyl-CoA + NADP+  (endoplasmic reticulum)
   Genes: ELOVL1
   Evidence: PMID 10970790

384. RE3148R, EC 1.1.1.50
   (7Z,10Z,13Z,16Z)-docosatetraenoyl-CoA + malonyl-CoA => CO2 + CoA + H+ + 3-oxo-all-cis-6,9,12,15,18-tetracosapentaenoyl-CoA  (endoplasmic reticulum)
   Genes: ELOVL6 or ELOVL5 or ELOVL2 or ELOVL1
   Evidence: PMID 10970790

385. RE3150 (RE3150C)
   2-trans-9,12,15,18-all-cis-tetracosapentaenoyl-CoA + H+ + NADPH <=> NADP+ + Tetracosa-9,12,15,18-All-Cis-Tetraenoyl Coenzyme A  (cytosol)
   Evidence: PMID 10970790

386. RE3151R, EC 1.1.1.145
   arachidonyl-CoA + H+ + malonyl-CoA => CO2 + CoA + 3-oxo-docosa-7,10,13,16-all-cis-tetraenoyl-CoA  (endoplasmic reticulum)
   Genes: ELOVL6 or ELOVL5 or ELOVL2 or ELOVL1
   Evidence: PMID 10970790

387. RE3152R
   H+ + NADPH + 3-oxo-docosa-7,10,13,16-all-cis-tetraenoyl-CoA <=> NADP+ + 3(S)-hydroxy-docosa-7,10,13,16-all-cis-tetraenoyl-CoA  (endoplasmic reticulum)
   Genes: ELOVL1
   Evidence: PMID 10970790

388. RE3153R
   3(S)-hydroxy-docosa-7,10,13,16-all-cis-tetraenoyl-CoA <=> H2O + (2E,7Z,10Z,13Z,16Z)-docosapentaenoyl-CoA  (endoplasmic reticulum)
   Genes: ELOVL1
   Evidence: PMID 10970790

389. RE3161R
   H+ + linoleoyl-CoA + malonyl-CoA => CO2 + CoA + 3-oxoeicosa-cis,cis-11,14-dienoyl-CoA  (endoplasmic reticulum)
   Genes: ELOVL6 or ELOVL5 or ELOVL2 or ELOVL1
   Evidence: PMID 10970790

390. RE3162R
   H+ + NADPH + 3-oxoeicosa-cis,cis-11,14-dienoyl-CoA <=> NADP+ + (3S)-hydroxy-eicosa-cis,cis-11,14-dienoyl-CoA  (endoplasmic reticulum)
   Genes: ELOVL1
   Evidence: PMID 10970790

391. RE3163R
   (3S)-hydroxy-eicosa-cis,cis-11,14-dienoyl-CoA <=> H2O + trans,cis,cis-2,11,14-eicosatrienoyl-CoA  (endoplasmic reticulum)
   Genes: ELOVL1
   Evidence: PMID 10970790

392. RE3164R
   H+ + NADPH + trans,cis,cis-2,11,14-eicosatrienoyl-CoA <=> (11Z,14Z)-eicosadienoyl-CoA + NADP+  (endoplasmic reticulum)
   Genes: ELOVL1
   Evidence: PMID 10970790

393. Enoyl Coenzyme A Hydratase (RE3248M), EC 4.2.1.17
   3alpha,7alpha,12alpha-trihydroxy-5beta-cholest-24-enoyl-CoA + H2O <=> 24(R),25(R)-Varanoyl Coenzyme A  (mitochondria)
   Genes: HADHB or EHHADH or ECHS1 or HADHA
   Evidence: PMID 10709654

394. 3-Hydroxyacyl Coenzyme A Dehydrogenase (RE3250M), EC 1.1.1.35
   NAD+ + 24(R),25(R)-Varanoyl Coenzyme A <=> H+ + NADH + 24-Oxo-25(R)-Trihydroxycoprostanoyl Coenzyme A  (mitochondria)
   Genes: HADH or HSD17B4 or EHHADH or HSD17B10
   Evidence: PMID 10709654